MapMan bin: External stimuli response > symbiont > symbiosis signalling pathway > NSP1-NSP2 nodulation initiation complex > component NSP1
Species: Saccharum spontaneum
Database: MapMan bin assignment (PLAZA 5.0)
Identifier: 26.10.1.6.1
Parent bin: External stimuli response > symbiont > symbiosis signalling pathway > NSP1-NSP2 nodulation initiation complex

Genes assigned to this bin (4):
Sspon.02G0003490-1A Sspon.01G0012090-2B Sspon.01G0012090-1A Sspon.02G0003490-2B
